MapMan bin: RNA biosynthesis > RNA polymerase III-dependent transcription > TFIIIf transcription factor heterodimer > large subunit
Species: Zoysia japonica ssp. nagirizaki
Database: MapMan bin assignment (PLAZA 5.0)
Identifier: 15.4.6.2
Parent bin: RNA biosynthesis > RNA polymerase III-dependent transcription > TFIIIf transcription factor heterodimer

Genes assigned to this bin (2):
- Zjn_sc00020.1.g02610.1.am.mk
- Zjn_sc00090.1.g00480.1.am.mkhc
